1445614.3 (emmamglass/ProbioticsAndWomensHealth): Starch and sucrose metabolism
Organism: Actinotignum sanguinis
11 reactions and 19 genes.
The model file names no subsystems; reactions are grouped by the subsystem or pathway that their identifiers have in BiGG, VMH, KEGG or MetaCyc, so a group may be only a fragment of its pathway.
Gene identifiers with a prefix, such as asg:FB03_08570, appear to be sequence matches in KEGG and can belong to other species.

reaction | equation | compartment | EC | gene rule | PMID
Maltose alpha-D-glucosylmutase | Maltose <=> TRHL | cytosol | 5.4.99.16 | asg:FB03_08570 | -
D-Glucoside glucohydrolase | D-Glucoside + H2O <=> D-Glucose + ROH | cytosol | 3.2.1.21 | noa:BKM31_32915 or psei:GCE65_08370 or now:GBF35_11770 or arm:ART_0502 or msm:MSMEG_5144 | -
Cellobiose Glucohydrolase | CELB + H2O <=> 2 beta-D-Glucose | cytosol | 3.2.1.21 | noa:BKM31_32915 or psei:GCE65_08370 or now:GBF35_11770 or arm:ART_0502 or msm:MSMEG_5144 | -
1,4-alpha-D-Glucan:orthophosphate alpha-D-glucosyltransferase | Amylose + Glucose-1-phosphate <=> Phosphate + Starch | cytosol | 2.4.1.1 | bfa:Bfae_06650 or mlu:Mlut_11750 or asg:FB03_05840 or asg:FB03_00215 | -
ATP:alpha-maltose 1-phosphotransferase | ATP + Maltose <=> 4-O-alpha-D-glucopyranosyl-1-O-phosphonato-alpha-D-glucopyranose + ADP + H+ | cytosol | 2.7.1.175 | tpy:CQ11_10435 | -
maltose glucohydrolase | H2O + Maltose <=> 2 ALPHA-D-GLUCOSE | cytosol | 3.2.1.20 | asg:FB03_05870 or asg:FB03_08535 | -
R06088 | H2O + Sucrose <=> ALPHA-D-GLUCOSE + FRUCTOSE | cytosol | 3.2.1.20, 3.2.1.26, 3.2.1.48 | asg:FB03_05870 or asg:FB03_00225 or asg:FB03_08775 or asg:FB03_08535 | -
Hexokinase | FRUCTOSE + ATP <=> ADP + H+ + 6-O-phosphonato-beta-D-fructofuranose | cytosol | 2.7.1.1, 2.7.1.4 | asg:FB03_04480 or asg:FB03_00725 | -
Beta-Fructofuranosidase | 6-Phosphosucrose + H2O <=> D-glucose-6-phosphate + D-Fructose | cytosol | 3.2.1.26 | asg:FB03_00225 or asg:FB03_08775 | -
Adenosine Diphosphate Glucose Pyrophosphorylase | ATP + Glucose-1-phosphate => ADPglucose + PPi | cytosol | 2.7.7.27 | asg:FB03_01805 | -
beta-D-Glucose 1-phosphate 1,6-phosphomutase | beta-D-Glucose 1-phosphate <=> beta-D-Glucose 6-phosphate | cytosol | 5.4.2.6 | gms:SOIL9_09460 | -

Genes: asg:FB03_08570, noa:BKM31_32915, psei:GCE65_08370, now:GBF35_11770, arm:ART_0502, msm:MSMEG_5144, bfa:Bfae_06650, mlu:Mlut_11750, asg:FB03_05840, asg:FB03_00215, tpy:CQ11_10435, asg:FB03_04480, asg:FB03_00725, asg:FB03_05870, asg:FB03_08535, asg:FB03_00225, asg:FB03_08775, asg:FB03_01805, gms:SOIL9_09460